Glycine, serine and threonine metabolism - Aquiluna borgnonia
KEGG pathway aqg00260
Organism: Aquiluna borgnonia (Prokaryotes > Bacteria > Actinomycetota > Aquiluna)
Derived from the reference map by orthology, which does not show that the pathway is active here.
Class: Metabolism > Amino acid metabolism

Threonine biosynthesis, aspartate => homoserine => threonine (module M00018, complete in this genome)
1) L-Aspartate => 4-Phospho-L-aspartate. ATP + L-Aspartate <=> ADP + 4-Phospho-L-aspartate (R00480, EC 2.7.2.4). Catalysed by aspartate kinase: HRU87_05595.
2) 4-Phospho-L-aspartate => L-Aspartate 4-semialdehyde. L-Aspartate 4-semialdehyde + Orthophosphate + NADP+ <=> 4-Phospho-L-aspartate + NADPH + H+ (R02291, EC 1.2.1.11). Catalysed by aspartate-semialdehyde dehydrogenase: HRU87_05590.
3) L-Aspartate 4-semialdehyde <=> L-Homoserine. L-Homoserine + NAD+ <=> L-Aspartate 4-semialdehyde + NADH + H+ (R01773, EC 1.1.1.3). Catalysed by homoserine dehydrogenase: HRU87_04865. Alternatively: L-Homoserine + NADP+ <=> L-Aspartate 4-semialdehyde + NADPH + H+ (R01775, EC 1.1.1.3). Catalysed by homoserine dehydrogenase: HRU87_04865.
4) L-Homoserine => O-Phospho-L-homoserine. ATP + L-Homoserine <=> ADP + O-Phospho-L-homoserine (R01771, EC 2.7.1.39). Catalysed by homoserine kinase: HRU87_04855.
5) O-Phospho-L-homoserine => L-Threonine. O-Phospho-L-homoserine + H2O <=> L-Threonine + Orthophosphate (R01466, EC 4.2.3.1). Catalysed by threonine synthase: HRU87_04860.

Serine biosynthesis, glycerate-3P => serine (module M00020, complete in this genome)
1) 3-Phospho-D-glycerate <=> 3-Phosphonooxypyruvate. 3-Phospho-D-glycerate + NAD+ <=> 3-Phosphonooxypyruvate + NADH + H+ (R01513, EC 1.1.1.95). Catalysed by D-3-phosphoglycerate dehydrogenase / 2-oxoglutarate reductase: HRU87_05190.
2) 3-Phosphonooxypyruvate <=> O-Phospho-L-serine. O-Phospho-L-serine + 2-Oxoglutarate <=> 3-Phosphonooxypyruvate + L-Glutamate (R04173, EC 2.6.1.52). Catalysed by phosphoserine aminotransferase: HRU87_01710.
3) O-Phospho-L-serine => L-Serine. O-Phospho-L-serine + H2O <=> L-Serine + Orthophosphate (R00582, EC 3.1.3.3). Catalysed by phosphoserine phosphatase: serB (HRU87_03900).

Glycine cleavage system (module M00621, partly present)
1) Glycine + Lipoylprotein => [Protein]-S8-aminomethyldihydrolipoyllysine + CO2. Reaction R03425. No gene is listed for this step.
2) [Protein]-S8-aminomethyldihydrolipoyllysine + Tetrahydrofolate <=> Dihydrolipoylprotein + 5,10-Methylenetetrahydrofolate + Ammonia (R04125, EC 2.1.2.10). Catalysed by glycine cleavage system T protein (aminomethyltransferase): gcvT (HRU87_00420).
3) Dihydrolipoylprotein => Lipoylprotein. Dihydrolipoylprotein + NAD+ <=> Lipoylprotein + NADH + H+ (R03815, EC 1.8.1.4). Catalysed by dihydrolipoyl dehydrogenase: lpdA (HRU87_03270).
4) From the substrate of step 2: Glycine + Tetrahydrofolate => Ammonia + 5,10-Methylenetetrahydrofolate. Glycine + Tetrahydrofolate + NAD+ <=> 5,10-Methylenetetrahydrofolate + Ammonia + CO2 + NADH + H+ (R01221, EC 1.4.1.27). Catalysed by dihydrolipoyl dehydrogenase: lpdA; glycine cleavage system T protein (aminomethyltransferase): gcvT; glycine cleavage system H protein: gcvH (HRU87_00415).

Further reactions
Glycine <=> L-Serine. 5,10-Methylenetetrahydrofolate + Glycine + H2O <=> Tetrahydrofolate + L-Serine (R00945, EC 2.1.2.1). Catalysed by glycine hydroxymethyltransferase: HRU87_01095.
L-Serine => Pyruvate. L-Serine <=> Pyruvate + Ammonia (R00220, EC 4.3.1.17, 4.3.1.19). Catalysed by L-serine dehydratase: HRU87_05450; threonine dehydratase: HRU87_01920.
Betaine aldehyde => Betaine. Betaine aldehyde + NAD+ + H2O <=> Betaine + NADH + 2 H+ (R02565, EC 1.2.1.8). Catalysed by betaine-aldehyde dehydrogenase: HRU87_04745.
Betaine aldehyde => Betaine. Betaine aldehyde + NADP+ + H2O <=> Betaine + NADPH + 2 H+ (R02566, EC 1.2.1.8). Catalysed by betaine-aldehyde dehydrogenase: HRU87_04745.
L-Threonine <=> Glycine. L-Threonine <=> Glycine + Acetaldehyde (R00751, EC 4.1.2.48). Catalysed by threonine aldolase: HRU87_05725.
Glycine <=> L-Allothreonine. L-Allothreonine <=> Glycine + Acetaldehyde (R06171, EC 4.1.2.48). Catalysed by threonine aldolase: HRU87_05725.
L-Threonine => 2-Oxobutanoate. L-Threonine <=> 2-Oxobutanoate + Ammonia (R00996, EC 4.3.1.19). Catalysed by threonine dehydratase: HRU87_01920.
L-Serine => L-Tryptophan. L-Serine + Indoleglycerol phosphate <=> L-Tryptophan + D-Glyceraldehyde 3-phosphate + H2O (R02722, EC 4.2.1.20). Catalysed by tryptophan synthase alpha chain: HRU87_03695; tryptophan synthase beta chain: trpB (HRU87_03690).
2-Phospho-D-glycerate <=> 3-Phospho-D-glycerate (R01518, EC 5.4.2.11). Catalysed by 2,3-bisphosphoglycerate-dependent phosphoglycerate mutase: HRU87_01560.

Modules complete in this genome
Serine biosynthesis, glycerate-3P => serine (M00020)
Threonine biosynthesis, aspartate => homoserine => threonine (M00018)
